Ubiquinone synthesis in Macaca fascicularis
Subsystem of 9541 (GEMsforTrophicLevels), a genome-scale metabolic model of Macaca fascicularis. It holds 10 reactions and 3 genes.

- 4-hydroxyphenylpyruvate + H+ + NADH → NAD+ + 4-hydroxyphenyllactate in the mitochondria. 3- (4-Hydroxyphenyl-)Lactate Formation (EC 1.1.1.222, 1.1.1.237), no gene assigned. PMID 11583838, 12232327.
- 4-hydroxyphenyllactate → H2O + 4-coumarate in the mitochondria. 4-Hydroxycinnamate Formation (EC 4.2.1.-), no gene assigned. PMID 11583838, 12232327.
- ATP + CoA + 4-coumarate → AMP + PPi + 4-coumaroyl-CoA in the mitochondria. P-Coumaroyl Coenzyme A Formation (EC 6.2.1.12), no gene assigned. PMID 11583838, 12232327.
- CoA + H2O + NAD+ + 4-coumaroyl-CoA → acetyl-CoA + H+ + NADH + 4-hydroxybenzoyl-CoA in the mitochondria. 4-Hydroxybenzoyl Coenzyme A Formation, no gene assigned. PMID 11583838, 12232327.
- H2O + 4-hydroxybenzoyl-CoA → 4-hydroxybenzoate + CoA + H+ in the mitochondria. 4-Hydroxybenzoate Formation (EC 3.1.2.23), no gene assigned. PMID 11583838, 12232327.
- 3-decaprenyl-4-hydroxybenzoate + H+ + NADH + O2 → 3,4-dihydroxy-5-all-trans-decaprenylbenzoate + H2O + NAD+ in the mitochondria. Hydroxylation of 3-Decaprenyl-4-Hydroxybenzoate (NADH), no gene assigned. PMID 11051212.
- 2-methoxy-6-(all-trans-decaprenyl)phenol + O2 → H2O + 2-Decaprenyl-6-Methoxy-1,4-Benzoquinone in the mitochondria. Ubiquinone Biosynthesis Monooxgenase Coq6, encoded by COQ6. PMID 11051212, 1965190, 7380842.
- SAM + 2-Decaprenyl-6-Methoxy-1,4-Benzoquinone → H+ + SAH + 2-Decaprenyl-6-Methoxy-3-Methyl-1,4-Benzoquinone in the mitochondria. Ubiquinone Biosynthesis Methyltransferase Coq5, no gene assigned. PMID 10777520, 1965190, 7380842.
- H+ + NADPH + O2 + 2-Decaprenyl-6-Methoxy-3-Methyl-1,4-Benzoquinone → H2O + NADP+ + 2-Decaprenyl-5-Hydroxy-6-Methoxy-3-Methyl-1,4-Benzoquinone in the mitochondria. Ubiquinone Biosynthesis Coq7 (EC 3.1.1.1), encoded by ENSMFAG00000065327. PMID 11051212, 1965190, 7380842.
- SAM + 2-Decaprenyl-5-Hydroxy-6-Methoxy-3-Methyl-1,4-Benzoquinone → H+ + SAH + ubiquinone in the mitochondria. Methyltransferase Coq3, encoded by COQ3. PMID 10777520, 11051212, 1965190, 7380842.

Genes: COQ3, COQ6, ENSMFAG00000065327